Organism: Zea mays
Source: PlantRegMap (part 5 of 5)
Method: promoter scan with the factor's binding motif, no further support

Genes with the motif in their promoter, continued:
GRMZM2G174860, GRMZM2G328908, GRMZM2G327174, GRMZM5G847159, GRMZM5G820904, GRMZM2G115390, GRMZM2G000592, GRMZM2G084779, GRMZM2G104710, AC187065.3_FG003, GRMZM2G575116, GRMZM2G097103, GRMZM2G022120, AC194273.3_FG007, GRMZM2G375675, GRMZM2G031983, GRMZM2G457147, GRMZM2G041714, GRMZM5G844605, GRMZM2G143128, GRMZM2G038116, GRMZM2G141214, GRMZM5G803318, GRMZM2G162426, GRMZM2G113408,
sfp6, GRMZM2G152438, GRMZM2G095333, GRMZM2G345991, GRMZM2G702129, GRMZM2G585540, GRMZM2G116658, GRMZM5G835671, GRMZM2G050912, GRMZM2G134857, GRMZM2G084717, GRMZM2G335287, GRMZM2G076017, GRMZM2G150406, GRMZM2G101342, GRMZM2G467902, GRMZM2G704150, GRMZM2G134073, AC233853.1_FG002, GRMZM2G139858, GRMZM2G139372, GRMZM2G422240, GRMZM2G700599, GRMZM2G025685, GRMZM2G092101,
GRMZM2G045135, GRMZM2G043310, GRMZM5G836222, AC209015.3_FG004, GRMZM2G120794, GRMZM2G396835, GRMZM2G159295, GRMZM2G139813, GRMZM2G061912, GRMZM2G310283, GRMZM2G111510, GRMZM2G162065, GRMZM2G051630, GRMZM2G104024, GRMZM2G341621, GRMZM2G055158, z1C1_4, GRMZM2G081406, GRMZM2G045154, GRMZM2G155073, GRMZM6G991599, GRMZM2G031802, GRMZM5G872141, GRMZM2G134062, GRMZM2G441632,
GRMZM2G111710, GRMZM2G049398, GRMZM2G436533, GRMZM2G171410, GRMZM2G052658, GRMZM2G019771, GRMZM2G321210, GRMZM2G160364, GRMZM2G383623, GRMZM2G166782, GRMZM2G100583, GRMZM2G139710, GRMZM2G403111, GRMZM5G897988, GRMZM2G108589, GRMZM2G350693, GRMZM2G107532, GRMZM2G020388, GRMZM2G137009, GRMZM5G825193, GRMZM2G024680, GRMZM2G083961, GRMZM2G061280, GRMZM2G054252, GRMZM2G030125,
GRMZM2G103773, AC185500.3_FG001, GRMZM2G434098, GRMZM2G075158, GRMZM2G111477, GRMZM2G427826, GRMZM2G308666, GRMZM2G171677, GRMZM2G146463, GRMZM2G101142, GRMZM2G110185, GRMZM2G401979, GRMZM2G110421, GRMZM5G861357, GRMZM5G856434, GRMZM2G384331, GRMZM2G162663, GRMZM2G050882, GRMZM2G125487, GRMZM2G391473, GRMZM2G084429, GRMZM5G884185, GRMZM2G035520, GRMZM2G146386, GRMZM2G170982,
GRMZM2G425559, GRMZM2G460407, GRMZM2G144172, GRMZM2G130678, GRMZM2G084195, GRMZM2G062591, GRMZM2G022876, GRMZM2G086190, GRMZM2G416809, GRMZM2G041454, GRMZM2G115598, GRMZM2G102959, GRMZM2G027955, GRMZM2G335242, GRMZM2G015355, GRMZM2G009681, GRMZM2G103595, GRMZM2G020986, GRMZM2G398198, GRMZM2G425747, GRMZM2G076778, GRMZM2G007713, GRMZM2G048904, GRMZM2G153924, GRMZM2G517065,
GRMZM2G123322, GRMZM2G353043, GRMZM2G013324, GRMZM2G056093, GRMZM2G150776, GRMZM2G460228, GRMZM2G099687, GRMZM2G166759, GRMZM2G313953, GRMZM2G152862, GRMZM2G047855, GRMZM2G008456, GRMZM2G122187, GRMZM2G302601, GRMZM2G125935, GRMZM5G848268, GRMZM2G098420, GRMZM2G040828, GRMZM2G039974, GRMZM6G790713, GRMZM5G860481, AC193632.2_FG002, GRMZM2G110140, GRMZM2G079682, GRMZM2G343442,
GRMZM2G349407, GRMZM2G066860, GRMZM2G441864, GRMZM5G886540, GRMZM2G413972, GRMZM2G007406, GRMZM5G839794, GRMZM2G431344, GRMZM2G031420, AC209898.2_FG004, GRMZM2G095147, GRMZM2G457467, GRMZM2G401581, AC177844.2_FG003, GRMZM2G043887, GRMZM2G170890, GRMZM2G408834, GRMZM2G107163, GRMZM2G337819, GRMZM2G344924, GRMZM2G150295, GRMZM2G078283, GRMZM2G108677, GRMZM5G847599, GRMZM2G000052,
GRMZM2G449779, GRMZM2G474531, GRMZM2G102674, GRMZM2G144071, GRMZM2G046748, GRMZM2G121812, GRMZM2G037865, GRMZM2G004211, GRMZM2G151087, GRMZM2G392101, GRMZM2G152135, GRMZM2G026147, AC188195.2_FG005, GRMZM2G150932, GRMZM2G073979, GRMZM2G566307, GRMZM2G114332, GRMZM2G429928, GRMZM6G748721, GRMZM2G033192, GRMZM2G476523, GRMZM2G399877, GRMZM2G043368, GRMZM5G803812, GRMZM2G028353,
GRMZM2G172647, GRMZM2G056916, GRMZM2G017087, GRMZM2G567897, GRMZM2G042666, GRMZM5G832409, GRMZM2G024499, GRMZM2G332843, GRMZM2G012391, GRMZM2G031624, GRMZM2G146240, GRMZM2G140231, GRMZM5G855743, GRMZM2G449123, GRMZM2G436986, GRMZM2G088436, GRMZM2G361535, GRMZM2G310158, GRMZM2G138103, GRMZM2G064050, GRMZM2G074124, GRMZM2G410352, GRMZM2G114634, GRMZM2G156127, GRMZM2G099340,
GRMZM5G825437, GRMZM2G324806, GRMZM5G883511, GRMZM2G067747, GRMZM2G071071, GRMZM2G042074, GRMZM2G019437, GRMZM2G034143, GRMZM5G856598, GRMZM2G047021, GRMZM2G110865, GRMZM2G143142, GRMZM5G817948, GRMZM2G168252, GRMZM2G147390, GRMZM2G304617, GRMZM2G067530, GRMZM2G001097, GRMZM2G147701, GRMZM2G028521, GRMZM2G013619, GRMZM2G464152, GRMZM2G036349, GRMZM2G444138, GRMZM2G136578,
GRMZM5G839518, GRMZM2G341442, GRMZM2G143759, GRMZM5G868921, GRMZM2G049693, GRMZM2G126865, GRMZM2G534096, GRMZM2G039870, GRMZM2G035156, GRMZM2G301909, GRMZM2G435796, GRMZM2G088053, GRMZM2G144960, GRMZM2G049990, GRMZM2G062565, GRMZM2G120596, GRMZM2G578314, GRMZM2G464976, GRMZM2G113156, GRMZM2G115859, GRMZM2G135095, GRMZM2G125352, GRMZM5G812926, GRMZM2G525770, GRMZM2G150014,
GRMZM2G312939, GRMZM5G885274, GRMZM2G136364, GRMZM2G090469, GRMZM2G081359, GRMZM2G389450, GRMZM2G010920, GRMZM2G086541, AC186189.3_FG005, GRMZM2G402672, GRMZM2G004909, GRMZM2G104876, GRMZM5G828460, GRMZM2G075796, GRMZM2G162675, GRMZM2G098301, GRMZM2G107844, GRMZM2G153450, GRMZM6G602171, GRMZM2G033175, GRMZM2G417945, GRMZM2G472077, GRMZM2G001911, GRMZM2G028905, GRMZM2G541448,
GRMZM2G087206, GRMZM2G098079, GRMZM2G022904, GRMZM2G301908, GRMZM2G028452, GRMZM2G110076, GRMZM2G006578, MIR171c, GRMZM2G124567, GRMZM2G034217, GRMZM2G103759, GRMZM2G010836, GRMZM2G156006, GRMZM2G068647, GRMZM2G466549, GRMZM2G041171, GRMZM2G041048, GRMZM2G098859, GRMZM2G471876, GRMZM5G881649, AC213654.3_FG004, GRMZM5G856011, AC217049.2_FG002, AC214227.4_FG011, GRMZM2G362627,
tga1, GRMZM2G046443, GRMZM2G159034, GRMZM2G127537, GRMZM2G127035, GRMZM2G121404, GRMZM5G874832, GRMZM2G019246, GRMZM2G148872, GRMZM2G024211, GRMZM2G012453, GRMZM2G340065, GRMZM2G099420, GRMZM5G822237, GRMZM2G174137, GRMZM2G016513, GRMZM2G069382, GRMZM2G353076, GRMZM2G404121, GRMZM2G055905, AC197377.3_FG001, GRMZM2G107718, GRMZM2G039173, GRMZM2G149534, GRMZM2G143354,
GRMZM2G064558, AC187809.3_FG005, GRMZM2G128938, AC217499.3_FG003, GRMZM2G050933, GRMZM2G702739, AO2, AC214635.3_FG006, GRMZM2G179658, GRMZM2G309380, GRMZM5G805387, GRMZM2G326177, GRMZM2G109121, GRMZM2G179031, GRMZM5G856653, GRMZM2G090177, GRMZM2G025248, GRMZM5G894313, GRMZM5G862565, GRMZM2G022836, GRMZM2G118939, GRMZM2G388585, GRMZM2G056750, MIR167c, GRMZM2G083394,
GRMZM5G849087, GRMZM2G430685, GRMZM2G362174, GRMZM2G512037, GRMZM2G700155, GRMZM2G101405, GRMZM2G136525, GRMZM2G106172, GRMZM2G049351, GRMZM2G108624, GRMZM5G833563, GRMZM2G168795, GRMZM2G061879, GRMZM2G031040, GRMZM2G094713, GRMZM2G124638, GRMZM2G173903, GRMZM2G024395, GRMZM5G851485, GRMZM2G460472, GRMZM2G542044, GRMZM2G469323, GRMZM2G081577, GRMZM5G873455, GRMZM2G067049,
GRMZM5G837251, GRMZM2G154532, GRMZM2G447691, GRMZM2G075925, GRMZM2G328341, GRMZM2G324131, GRMZM2G015238, GRMZM2G038066, AC188583.4_FG003, GRMZM2G349649, GRMZM2G169372, GRMZM5G819246, GRMZM2G069976, MIR169j, AC188195.2_FG003, GRMZM2G072965, GRMZM2G022206, GRMZM2G372877, GRMZM2G166976, GRMZM2G120857, GRMZM2G147687, AC225222.2_FG004, GRMZM5G852704, GRMZM5G821392, GRMZM2G116314,
GRMZM2G112942, GRMZM2G128219, GRMZM2G075496, AC183914.3_FG004, GRMZM2G111304, GRMZM2G169942, GRMZM2G095489, GRMZM2G003988, GRMZM2G701063, GRMZM2G127431, GRMZM5G833253, GRMZM2G308440, GRMZM2G143854, AC197672.3_FG002, GRMZM2G044867, GRMZM2G381576, GRMZM2G315506, GRMZM2G015324, GRMZM2G366935, AC202107.3_FG001, GRMZM2G077079, GRMZM2G063949, GRMZM2G379271, GRMZM5G878603, GRMZM2G164676,
GRMZM2G081915, GRMZM2G112965, GRMZM2G006781, GRMZM2G395679, GRMZM2G075283, GRMZM2G060544, AC200225.5_FG001, GRMZM2G305196, GRMZM2G056145, GRMZM2G702923, GRMZM5G856738, GRMZM2G035282, GRMZM2G019501, GRMZM5G880063, GRMZM2G130686, GRMZM2G144166, GRMZM2G479330, GRMZM5G821611, GRMZM2G077420, GRMZM2G039776, GRMZM2G119499, GRMZM2G378130, GRMZM2G387471, GRMZM2G474451, GRMZM2G057733,
GRMZM2G061495, GRMZM2G173289, GRMZM2G419694, GRMZM2G020859, GRMZM5G877259, GRMZM2G098603, GRMZM2G042133, GRMZM2G117360, GRMZM2G162336, GRMZM2G139175, GRMZM2G105999, AC198901.4_FG004, GRMZM2G101007, GRMZM2G167014, GRMZM2G139744, GRMZM2G061186, GRMZM2G067520, GRMZM2G091595, GRMZM2G003947, GRMZM2G064023, GRMZM2G407522, GRMZM2G475014, GRMZM2G096713, GRMZM2G098988, GRMZM2G102156,
GRMZM2G157197, GRMZM2G467799, GRMZM2G403620, GRMZM2G701548, GRMZM2G350319, GRMZM2G701767, GRMZM2G703487, GRMZM2G063151, GRMZM5G890815, AC233871.1_FG004, GRMZM2G179005, GRMZM2G146140, GRMZM5G850595, GRMZM2G109032, GRMZM5G844257, GRMZM2G046574, GRMZM2G026783, GRMZM2G041223, GRMZM2G052796, GRMZM2G178537, GRMZM5G885779, GRMZM2G355773, GRMZM2G416632, GRMZM2G039880, GRMZM2G423518,
GRMZM2G173563, GRMZM2G161380, GRMZM2G020814, GRMZM2G173658, GRMZM2G398642, GRMZM2G175574, GRMZM2G402797, GRMZM2G079263, GRMZM2G339848, GRMZM5G844703, GRMZM2G095782, GRMZM2G388587, GRMZM2G403669, GRMZM2G046321, GRMZM2G029785, GRMZM2G092363, GRMZM2G346406, GRMZM2G181422, GRMZM2G373011, GRMZM2G443525, GRMZM5G878008, GRMZM5G883420, GRMZM2G160569, GRMZM2G006428, GRMZM2G027932,
GRMZM2G385338, GRMZM5G861269, GRMZM2G002617, GRMZM2G059836, GRMZM2G461808, GRMZM2G152512, GRMZM2G392345, GRMZM2G008490, GRMZM2G157873, GRMZM2G308351, GRMZM2G007969, GRMZM2G134308, GRMZM2G702059, GRMZM2G438811, GRMZM5G810231, GRMZM2G479243, GRMZM2G120151, GRMZM2G024592, GRMZM2G702599, GRMZM2G353652, GRMZM2G475360, GRMZM2G110388, GRMZM2G326869, GRMZM2G410916, GRMZM2G454348,
GRMZM2G388987, GRMZM2G015267, GRMZM2G075619, GRMZM2G003090, GRMZM2G157564, AC206980.3_FG007, GRMZM2G027344, GRMZM2G074241, GRMZM2G369703, GRMZM2G034623, GRMZM6G205247, AC208113.3_FG009, GRMZM2G474555, GRMZM2G370026, GRMZM2G448776, GRMZM2G465091, GRMZM2G123776, GRMZM2G047274, GRMZM2G175396, GRMZM2G158021, AC190915.3_FG007, GRMZM2G408822, GRMZM2G111850, GRMZM2G161905, GRMZM5G834605,
GRMZM2G318992, AC203535.4_FG002, GRMZM2G044856, GRMZM2G067476, AC192356.3_FG003, GRMZM2G319760, GRMZM2G704333, GRMZM2G027049, GRMZM2G095185, GRMZM2G003526, GRMZM2G457262, GRMZM2G021598, GRMZM2G136121, GRMZM2G098813, GRMZM2G300786, GRMZM2G139022, GRMZM5G853361, GRMZM2G133793, AC194174.3_FG003, GRMZM2G104294, GRMZM2G041258, GRMZM2G059167, GRMZM2G131118, GRMZM2G308628, GRMZM2G063452,
GRMZM2G152278, GRMZM2G372077, GRMZM2G045779, GRMZM2G319465, GRMZM2G098527, GRMZM2G103610, GRMZM2G009785, GRMZM2G010202, GRMZM2G171139, GRMZM2G420865, GRMZM2G082714, GRMZM2G009353, GRMZM5G817439, GRMZM2G363535, GRMZM2G121374, GRMZM5G838352, GRMZM2G007260, GRMZM2G165220, GRMZM2G063875, GRMZM2G416184, GRMZM2G140427, GRMZM5G834076, GRMZM2G702984, GRMZM2G018770, GRMZM2G149847,
GRMZM5G856012, GRMZM2G156251, GRMZM5G890133, GRMZM2G143782, GRMZM2G163247, GRMZM2G151254, GRMZM2G105631, GRMZM2G114119, GRMZM2G055282, GRMZM2G319649, GRMZM2G012977, GRMZM2G031461, GRMZM2G031963, GRMZM2G158758, GRMZM2G172621, GRMZM5G832248, GRMZM5G801307, GRMZM2G034015, GRMZM2G112374, GRMZM2G450069, GRMZM2G105827, GRMZM2G549568, GRMZM2G112278, GRMZM2G143627, GRMZM2G470499,
GRMZM2G036505, GRMZM2G008403, GRMZM2G368909, GRMZM2G127121, GRMZM2G307720, GRMZM2G440313, GRMZM2G054020, GRMZM2G126664, AC191338.3_FG002, GRMZM2G139712, GRMZM2G150264, GRMZM2G082184, GRMZM2G004191, GRMZM2G002138, AC206285.3_FG005, GRMZM2G042895, GRMZM2G180720, GRMZM2G702235, AC194712.3_FG002, GRMZM5G830983, GRMZM2G045049, GRMZM2G411293, GRMZM2G475263, GRMZM2G129513, GRMZM2G054123,
GRMZM2G157296, GRMZM2G097468, GRMZM2G334041, GRMZM2G512386, GRMZM5G840038, AC193754.3_FG008, AC217814.2_FG006, GRMZM2G138074, GRMZM2G138398, GRMZM2G116427, GRMZM2G110345, GRMZM2G071758, GRMZM2G379179, ZCYB, GRMZM5G851655, GRMZM2G177198, GRMZM2G030594, GRMZM5G866420, AC200171.2_FG001, GRMZM2G156684, GRMZM2G326250, GRMZM2G082677, GRMZM2G009806, GLG1, GRMZM2G148855,
GRMZM2G325168, GRMZM2G168108, GRMZM2G163709, GRMZM2G056056, AC210035.3_FG002, GRMZM2G171987, GRMZM2G128986, GRMZM2G039610, AC195874.2_FG002, GRMZM2G062069, GRMZM2G703565, GRMZM2G428071, GRMZM2G349749, GRMZM2G432839, GRMZM2G051836, GRMZM2G013630, GRMZM2G067320, GRMZM2G478160, GRMZM2G038542, GRMZM2G147882, GRMZM5G866423, GRMZM2G122324, GRMZM2G007283, GRMZM2G106790, GRMZM5G800610,
AC206611.3_FG002, GRMZM2G064336, GRMZM2G703417, GRMZM2G446234, GRMZM2G160834, AC233960.1_FG003, GRMZM2G086805, GRMZM2G017470, GRMZM2G560440, GRMZM2G018082, GRMZM2G029087, AC234515.1_FG003, GRMZM2G488001, GRMZM2G058075, GRMZM5G815808, GRMZM2G117836, GRMZM2G313009, GRMZM2G126601, GRMZM5G881638, GRMZM2G011893, GRMZM5G840435, AC211669.4_FG003, GRMZM2G122590, GRMZM2G172800, GRMZM2G162670,
GRMZM2G147420, GRMZM2G043737, GRMZM2G071484, GRMZM2G320013, GRMZM2G336326, GRMZM2G152057, GRMZM2G348666, lox12, GRMZM2G001805, GRMZM2G112154, GRMZM2G390223, GRMZM2G327051, GRMZM2G011034, GRMZM2G005834, GRMZM2G036297, GRMZM2G154437, GRMZM2G101584, GRMZM2G081812, GRMZM2G701867, GRMZM2G042818, GRMZM2G103841, GRMZM2G051192, GRMZM2G080252, GRMZM2G137535, GRMZM2G142924,
GRMZM2G032766, GRMZM2G477879, GRMZM2G051890, GRMZM2G143917, GRMZM2G141289, GRMZM2G021865, GRMZM2G115342, GRMZM5G822677, GRMZM2G457867, GRMZM2G092648, GRMZM2G045844, GRMZM2G036464, GRMZM2G093744, GRMZM2G093606, GRMZM2G051752, GRMZM2G333775, AC186743.4_FG003, GRMZM2G110473, GRMZM2G165007, GRMZM2G142685, GRMZM2G463493, GRMZM2G131785, GRMZM2G140651, GRMZM2G358238, GRMZM2G160447,
GRMZM2G167998, GRMZM2G365810, GRMZM2G025222, AC206768.3_FG005, GRMZM2G007680, GRMZM2G041878, GRMZM2G701193, GRMZM2G126199, GRMZM2G479340, GRMZM2G384913, AC191297.3_FG004, GRMZM2G318180, GRMZM2G083398, GRMZM2G010348, GRMZM2G124239, GRMZM2G177928, GRMZM2G135691, GRMZM2G028731, GRMZM2G342515, GRMZM2G137550, GRMZM2G301399, GRMZM2G018280, GRMZM2G314378, GRMZM2G454081, GRMZM2G085005,
GRMZM2G325575, GRMZM2G026556, AC217358.3_FG009, GRMZM2G012901, GRMZM2G079949, GRMZM2G096331, GRMZM2G046537, GRMZM2G020915, GRMZM5G876450, GRMZM2G146378, GRMZM2G153252, GRMZM2G180947, GRMZM2G414899, GRMZM2G456626, GRMZM2G054706, GRMZM5G832452, GRMZM2G061791, GRMZM2G128214, GRMZM2G065953, GRMZM2G034748, GRMZM5G816031, GRMZM2G473389, ts1, GRMZM2G426306, GRMZM2G049155,
GRMZM2G043291, GRMZM2G056733, GRMZM2G412423, GRMZM2G061672, GRMZM2G081803, GRMZM2G067833, GRMZM2G328133, GRMZM2G014136, GRMZM2G349193, GRMZM5G871418, GRMZM2G031432, GRMZM2G588728, GRMZM2G089640, GRMZM2G401026, GRMZM5G822449, GRMZM2G025303, MIR166i, GRMZM2G149681, GRMZM2G058549, GRMZM5G891932, GRMZM6G007923, GRMZM2G117544, GRMZM2G068665, GRMZM2G061521, GRMZM5G828783,
GRMZM2G011315, GRMZM2G325131, GRMZM2G127893, AC194480.3_FG003, GRMZM2G174479, GRMZM5G896756, GRMZM2G146207, GRMZM2G443444, AC199541.4_FG002, GRMZM2G017835, GRMZM2G012631, GRMZM2G024686, GRMZM2G316740, GRMZM2G703531, GRMZM2G159047, AC149475.2_FG002, GRMZM5G808899, AC199487.4_FG002, AC207265.3_FG002, GRMZM2G402262, GRMZM2G383631, GRMZM2G564747, GRMZM2G092672, sbp20, GRMZM5G855994,
GRMZM2G040605, GRMZM6G768049, GRMZM6G577189, GRMZM2G306412, GRMZM2G116395, GRMZM2G166452, GRMZM2G084540, GRMZM2G122965, GRMZM5G891209, GRMZM2G556131, GRMZM2G142768, GRMZM2G181266, AC185108.3_FG006, GRMZM6G570512, GRMZM2G010637, GRMZM2G023813, GRMZM2G042870, GRMZM2G302563, GRMZM2G061043, GRMZM2G055802, GRMZM2G092741, GRMZM2G151050, GRMZM2G071101, GRMZM2G043115, GRMZM2G058252,
GRMZM2G331253, AC203966.5_FG002, GRMZM2G059497, GRMZM2G152156, GRMZM2G057067, GRMZM2G012269, GRMZM2G009323, GRMZM2G516387, GRMZM5G892308, GRMZM2G018441, GRMZM2G090657, GRMZM2G073912, GRMZM2G146862, GRMZM2G322723, GRMZM2G115105, AC206634.3_FG004, GRMZM2G040673, GRMZM2G389155, GRMZM2G380619, GRMZM2G028086, GRMZM2G132212, GRMZM2G065757, GRMZM2G153369, GRMZM2G166049, GRMZM2G702476,
GRMZM2G394607, AC212576.4_FG001, GRMZM2G145451, GRMZM5G827505, GRMZM2G469002, GRMZM2G066321, GRMZM2G446648, GRMZM2G332495, GRMZM2G147481, GRMZM2G107654, GRMZM2G344256, GRMZM2G162535, GRMZM2G156044, GRMZM2G105391, GRMZM2G457339, GRMZM2G031338, GRMZM2G032198, GRMZM2G103755, GRMZM2G171435, GRMZM2G007899, GRMZM2G135839, GRMZM5G830596, GRMZM2G126917, GRMZM2G018984, GRMZM2G015976,
GRMZM2G176327, GRMZM2G019621, GRMZM2G008751, GRMZM2G001255, GRMZM5G838140, GRMZM2G095126, GRMZM5G833389, GRMZM2G147402, GRMZM5G818105, GRMZM5G866734, GRMZM2G406413, GRMZM2G068436, GRMZM2G392040, GRMZM2G016362, GRMZM2G066996, GRMZM5G898274, GRMZM2G108933, GRMZM2G118309, GRMZM2G522066, GRMZM2G111912, GRMZM2G366638, GRMZM2G038126, GRMZM2G418726, GRMZM2G063316, GRMZM2G160609,
GRMZM2G035150, GRMZM2G051403, GRMZM2G058450, GRMZM2G071907, GRMZM2G096365, GRMZM2G034647, GRMZM2G538064, GRMZM2G115480, GRMZM2G704270, GRMZM2G453251, GRMZM2G132519, AC234520.1_FG003, GRMZM2G378607, GRMZM2G171478, GRMZM2G030768, GRMZM2G163136, GRMZM2G164956, GRMZM2G145958, GRMZM2G310069, GRMZM2G119766, GRMZM2G069203, GRMZM2G554483, GRMZM2G012233, GRMZM5G881846, GRMZM2G333045,
GRMZM2G115637, GRMZM2G368806, GRMZM2G104032, GRMZM2G142409, GRMZM5G897795, GRMZM2G044851, GRMZM2G131525, GRMZM2G062199, GRMZM2G141150, AC218154.3_FG004, GRMZM2G080135, GRMZM2G034229, GRMZM2G016637, GRMZM2G067303, GRMZM2G332102, GRMZM2G043394, GRMZM2G359331, GRMZM2G052423, GRMZM2G348509, GRMZM2G429714, GRMZM2G113295, GRMZM2G042371, GRMZM2G552160, GRMZM2G096577, AC199488.4_FG004,
GRMZM2G165005, GRMZM2G037146, GRMZM5G856734, GRMZM2G017647, GRMZM2G003984, GRMZM2G363229, GRMZM2G428216, GRMZM5G850640, AC217374.3_FG001, GRMZM2G131409, GRMZM2G129034, AC204569.3_FG002, GRMZM2G146283, GRMZM2G053016, GRMZM2G086788, GRMZM2G065494, AC208110.2_FG005, GRMZM2G131080, GRMZM2G413635, GRMZM2G121996, GRMZM2G097959, GRMZM2G379286, GRMZM2G081841, GRMZM2G388823, GRMZM2G398423,
GRMZM2G098377, GRMZM5G861479, GRMZM2G129935, AC214743.3_FG001, GRMZM2G169973, GRMZM2G092747, GRMZM2G136495, GRMZM2G133558, GRMZM2G167220, GRMZM2G098227, GRMZM2G144547, GRMZM2G005126, MIR156d, GRMZM2G017520, GRMZM2G039630, AC215201.3_FG008, GRMZM5G879737, GRMZM2G700954, AC195957.3_FG003, GRMZM2G140752, GRMZM5G868273, GRMZM2G155253, GRMZM5G857724, GRMZM2G373849, GRMZM2G082293,
GRMZM2G589696, GRMZM2G053713, GRMZM2G108077, GRMZM2G339091, GRMZM2G020196, GRMZM2G546315, GRMZM2G462080, AC207254.3_FG005, GRMZM2G007675, GRMZM2G156377, GRMZM2G104226, GRMZM2G119252, GRMZM2G314927, GRMZM2G073700, GRMZM2G054615, GRMZM2G010466, GRMZM2G162246, GRMZM2G433216, GRMZM2G123986, GRMZM2G054795, GRMZM2G397148, GRMZM2G159724, GRMZM2G468479, GRMZM2G006965, GRMZM2G076563,
GRMZM2G381739, GRMZM2G156004, GRMZM2G067985, GRMZM2G139565, GRMZM2G020183, GRMZM2G108777, GRMZM2G077632, GRMZM2G126582, GRMZM2G704444, GRMZM2G087590, GRMZM2G168957, GRMZM5G818058, GRMZM2G068657, GRMZM5G844309, GRMZM2G052377, GRMZM2G318689, GRMZM2G041247, GRMZM2G409086, GRMZM2G568537, GRMZM2G074611, GRMZM2G704032, GRMZM6G188781, AC233853.1_FG003, GRMZM2G151162, GRMZM2G151319,
AC202965.3_FG002, GRMZM2G317738, GRMZM2G425351, GRMZM2G076313, GRMZM2G399641, GRMZM2G145213, GRMZM2G167824, AC215907.3_FG003, GRMZM2G059556, GRMZM5G842306, AC209050.3_FG003, GRMZM2G127034, GRMZM2G086258, GRMZM2G162840, GRMZM2G116029, GRMZM2G004440, GRMZM2G037185, GRMZM2G417164, GRMZM2G162725, GRMZM5G879116, GRMZM2G333916, GRMZM2G416045, GRMZM2G025370, GRMZM2G036564, GRMZM2G030784,
GRMZM2G075958, GRMZM2G386525, GRMZM2G157803, GRMZM2G429000, GRMZM2G019446, GRMZM2G013331, AC194457.3_FG001, GRMZM2G035217, GRMZM2G150424, GRMZM2G042712, GRMZM2G036351, GRMZM2G353485, GRMZM2G140078, GRMZM2G039848, GRMZM2G068217, GRMZM2G114570, GRMZM2G472311, GRMZM2G362088, GRMZM2G048697, GRMZM2G020450, GRMZM2G080512, GRMZM2G042107, GRMZM2G173967, GRMZM2G109881, GRMZM2G149060,
GRMZM2G173413, GRMZM2G093858, GRMZM2G058089, GRMZM2G059165, GRMZM2G528319, GRMZM2G057698, GRMZM2G077495, GRMZM2G049536, GRMZM2G393072, GRMZM2G054905, GRMZM5G810728, GRMZM2G477847, pht2, GRMZM2G059207, GRMZM2G047995, GRMZM2G065532, GRMZM2G178641, GRMZM2G076263, GRMZM2G465188, GRMZM2G040803, GRMZM2G061745, GRMZM2G145721, GRMZM2G412207, GRMZM2G103662, GRMZM2G179810,
GRMZM2G040706, GRMZM2G117226, GRMZM2G153984, GRMZM2G104299, GRMZM2G072855, GRMZM2G148783, GRMZM5G893381, GRMZM2G345667, GRMZM2G105598, GRMZM2G141034, GRMZM2G426125, GRMZM2G455869, GRMZM2G557357, GRMZM2G466769, GRMZM2G082227, GRMZM2G147698, GRMZM2G475059, GRMZM2G091578, GRMZM2G089686, GRMZM2G048140, GRMZM2G125095, GRMZM2G164696, GRMZM2G145069, GRMZM2G313761, GRMZM2G359956,
GRMZM2G700877, GRMZM2G153527, GRMZM5G892973, GRMZM2G071087, GRMZM2G093595, GRMZM2G079321, GRMZM2G002805, GRMZM5G846811, GRMZM2G481009, GRMZM2G050734, GRMZM2G347226, GRMZM2G402837, GRMZM2G017654, GRMZM2G179217, GRMZM2G104618, GRMZM2G106730, GRMZM5G819212, GRMZM2G080079, GRMZM5G828312, GRMZM2G041724, GRMZM2G036186, GRMZM2G178398, GRMZM2G159641, GRMZM2G176307, GRMZM2G320705,
GRMZM2G080054, GRMZM2G006252, GRMZM2G063420, GRMZM2G093313, GRMZM2G090271, GRMZM2G703749, GRMZM2G119483, GRMZM2G308619, GRMZM2G013776, GRMZM2G476914, GRMZM2G099086, GRMZM2G005715, GRMZM2G114098, GRMZM2G066169, GRMZM2G016443, GRMZM2G029956, GRMZM2G029001, GRMZM2G097770, GRMZM2G048635, GRMZM2G121905, GRMZM2G428905, GRMZM2G102845, GRMZM2G527891, GRMZM2G069880, GRMZM2G029850,
GRMZM2G436391, AC196018.3_FG003, GRMZM2G165063, GRMZM2G165208, AC205106.3_FG004, GRMZM2G038303, GRMZM2G005339, GRMZM5G804618, GRMZM2G099463, GRMZM2G359879, GRMZM2G169947, GRMZM2G113319, GRMZM2G340619, GRMZM5G868047, GRMZM5G866310, GRMZM2G176647, GRMZM2G117108, GRMZM2G498656, GRMZM2G397281, GRMZM2G017022, GRMZM2G040309, GRMZM2G152895, GRMZM5G865162, GRMZM2G031331, GRMZM2G128421,
GRMZM5G878346, GRMZM2G083182, GRMZM2G083875, GRMZM2G430518, GRMZM2G455115, GRMZM5G812860, AC210734.2_FG008, GRMZM5G834207, GRMZM2G409974, GRMZM5G813905, AC233785.2_FG007, AC209987.4_FG002, GRMZM2G053927, GRMZM2G017142, GRMZM2G097078, GRMZM2G012178, GRMZM2G077914, GRMZM2G066274, GRMZM2G043862, GRMZM2G414043, GRMZM2G091119, GRMZM2G700990, GRMZM2G448161, GRMZM2G126026, GRMZM2G475594,
GRMZM5G893693, GRMZM2G326116, GRMZM2G104534, GRMZM2G477681, GRMZM2G702057, GRMZM2G105657, GRMZM2G011463, GRMZM2G156069, GRMZM2G050628, GRMZM2G480074, GRMZM2G136250, GRMZM2G043813, GRMZM2G051129, GRMZM2G378019, GRMZM2G022224, GRMZM2G015534, GRMZM2G145662, GRMZM2G491366, GRMZM2G087507, GRMZM2G309316, GRMZM2G096470, AC233887.1_FG006, GRMZM2G101545, GRMZM2G465333, GRMZM2G053934,
GRMZM2G028266, GRMZM2G100495, GRMZM2G126656, GRMZM2G021471, GRMZM2G131727, MIR164b, GRMZM2G002309, GRMZM2G111421, GRMZM2G368663, GRMZM2G008047, GRMZM2G158838, GRMZM2G565806, GRMZM2G055501, GRMZM2G155532, GRMZM2G003461, GRMZM2G583462, GRMZM2G036631, GRMZM2G017229, GRMZM2G120432, GRMZM2G010740, GRMZM2G041994, GRMZM2G010909, AC203956.3_FG004, GRMZM2G052076, GRMZM2G467069,
AC215240.3_FG003, GRMZM2G171488, GRMZM2G163826, GRMZM2G479112, GRMZM2G076951, GRMZM2G162079, GRMZM5G872399, GRMZM2G169569, GRMZM2G143699, GRMZM2G173377, GRMZM2G050810, GRMZM2G031580, GRMZM2G356404, GRMZM2G104234, GRMZM2G140867, GRMZM2G466048, GRMZM2G082906, GRMZM2G071808, GRMZM2G041055, AC193754.3_FG005, GRMZM2G159700, GRMZM2G039810, GRMZM2G027272, GRMZM2G004259, GRMZM2G037644,
GRMZM2G093772, GRMZM5G833323, GRMZM2G171723, GRMZM2G155767, GRMZM2G063679, GRMZM2G119640, GRMZM2G067549, GRMZM2G003625, GRMZM5G869984, GRMZM2G145583, GRMZM2G051079, GRMZM5G807931, GRMZM2G165747, GRMZM2G005482, GRMZM2G017349, GRMZM2G055059, GRMZM2G004619, GRMZM2G093895, GRMZM2G058358, GRMZM2G360081, GRMZM2G471269, GRMZM2G123790, GRMZM2G116133, GRMZM2G085613, GRMZM2G380377,
GRMZM2G704100, GRMZM2G131167, GRMZM2G417089, GRMZM2G174255, GRMZM2G020146, GRMZM2G119950, GRMZM2G038991, GRMZM2G164359, GRMZM2G345081, GRMZM2G700891, GRMZM2G090566, GRMZM2G093096, GRMZM2G100475, AC198169.4_FG004, GRMZM2G000812, GRMZM2G177104, GRMZM2G073114, GRMZM2G038730, GRMZM2G384706, GRMZM2G057450, GRMZM2G036120, GRMZM2G019257, GRMZM2G376255, GRMZM2G019056, GRMZM2G502940,
GRMZM2G046474, GRMZM2G045243, GRMZM2G046804, GRMZM2G129815, GRMZM2G107867, GRMZM2G111214, GRMZM2G369047, GRMZM2G150474, GRMZM2G061398, GRMZM5G851500, GRMZM2G133483, GRMZM5G820727, GRMZM2G016150, GRMZM2G161382, GRMZM2G146115, GRMZM5G830932, GRMZM5G842645, GRMZM2G134042, GRMZM5G845601, GRMZM5G809445, GRMZM5G858524, GRMZM2G162450, GRMZM2G047448, GRMZM2G114380, GRMZM2G111015,
GRMZM2G318299, GRMZM2G371345, GRMZM2G350428, GRMZM2G103011, GRMZM2G021313, GRMZM2G066020, GRMZM2G135374, GRMZM2G149257, GRMZM2G051785, bk4, GRMZM2G028188, GRMZM2G006631, GRMZM2G080270, GRMZM2G118378, GRMZM2G069085, GRMZM2G573732, GRMZM5G842410, AC214353.3_FG003, GRMZM2G068862, GRMZM2G143202, GRMZM2G165709, GRMZM2G023401, GRMZM2G431156, GRMZM2G111511, GRMZM5G849018,
GRMZM2G369685, GRMZM2G157605, GRMZM2G000710, GRMZM2G366681, GRMZM2G077222, AC211175.3_FG006, GRMZM2G034152, GRMZM2G107498, AC191279.2_FG001, GRMZM2G351921, GRMZM2G458200, TCTP, GRMZM2G330218, GRMZM2G471304, GRMZM5G841557, GRMZM2G047265, GRMZM2G067042, GRMZM2G058310, GRMZM2G077181, AC203260.3_FG003, GRMZM2G420697, GRMZM2G032110, GRMZM2G700756, GRMZM2G036543, GRMZM5G844046,
GRMZM2G063917, GRMZM2G021233, GRMZM2G106653, GRMZM2G030384, GRMZM2G020594, GRMZM2G041809, GRMZM2G138585, GRMZM2G453001, GRMZM2G095552, GRMZM2G014836, GRMZM2G093647, GRMZM2G383937, MIR396f, AC202435.3_FG001, GRMZM2G168161, GRMZM2G076307, GRMZM2G361699, GRMZM2G073628, GRMZM2G167933, GRMZM2G093186, GRMZM2G011079, GRMZM2G422171, GRMZM2G369472, GRMZM2G116461, GRMZM2G464212,
GRMZM2G173358

Regulon: GRMZM2G171365 targets
Family: M-type_MADS
